Organism: Ethanoligenens harbinense YUAN-3, genome GCF_000178115.2 (Clostridia); 7 of 9 orthologous groups of one pathway present.

- NadB, Aspartate oxidase (COG0029; EC 1.4.3.16): ETHHA_RS00205 (WP_013484011.1, 483 aa)
  L-aspartate + O2 = iminosuccinate + H2O2
- NadA, Quinolinate synthase (COG0379; EC 2.5.1.72): ETHHA_RS12010 (WP_013486229.1, 299 aa)
  iminosuccinate + dihydroxyacetone phosphate = quinolinate + phosphate + 2 H2O + H(+)
- NadC, Nicotinate-nucleotide pyrophosphorylase (COG0157; EC 2.4.2.19): ETHHA_RS00210 (WP_013484012.1, 278 aa), ETHHA_RS11395 (WP_013486121.1, 279 aa)
  nicotinate beta-D-ribonucleotide + CO2 + diphosphate = quinolinate + 5-phospho-alpha-D-ribose 1-diphosphate + 2 H(+)
- PncB, Nicotinate phosphoribosyltransferase (COG1488; EC 6.3.4.21): ETHHA_RS05305 (WP_013484958.1, 481 aa)
  5-phospho-alpha-D-ribose 1-diphosphate + nicotinate + ATP + H2O = nicotinate beta-D-ribonucleotide + ADP + phosphate + diphosphate
- NadD, Nicotinate mononucleotide adenylyltransferase (COG1057; EC 2.7.7.18): ETHHA_RS01680 (WP_013484292.1, 208 aa)
  nicotinate beta-D-ribonucleotide + ATP + H(+) = deamido-NAD(+) + diphosphate
- NadE, NAD+ synthase (COG0171; EC 6.3.1.5): ETHHA_RS09810 (WP_013485822.1, 644 aa)
  deamido-NAD(+) + NH4(+) + ATP = AMP + diphosphate + NAD(+) + H(+)
- PncC, Nicotinamide mononucleotide deamidase (COG1546; EC 3.5.1.42): ETHHA_RS08275 (WP_013485532.1, 436 aa)
  beta-nicotinamide D-ribonucleotide + H2O = nicotinate beta-D-ribonucleotide + NH4(+)
Not found in this genome: NadR (COG1056), NadR3 (COG3172)

Pathway or system: NAD biosynthesis.
